Nitrogen metabolism - Burkholderia oklahomensis EO147
KEGG pathway bok00910
Organism: Burkholderia oklahomensis EO147 (Prokaryotes > Bacteria > Betaproteobacteria > Burkholderia)
The steps and any description are KEGG's general ones. This genome's genes are matched to them by orthology.
Class: Metabolism > Energy metabolism

The biological process of the nitrogen cycle is a complex interplay among different microorganisms catalyzing different reactions, where nitrogen is found in various oxidation states ranging from +5 in nitrate to -3 in ammonia. The core nitrogen cycle involves four reduction pathways and two oxidation pathways. Nitrogen fixation is the process of reducing atmospheric molecular nitrogen to ammonia, a biologically useful reduced form incorporated into amino acids and other vital compounds. The ability of fixing atmospheric nitrogen by the nitrogenase enzyme complex is present in restricted prokaryotes (diazotrophs). The other reduction pathways are assimilatory nitrate reduction and dissimilatory nitrate reduction both for conversion to ammonia, and denitrification. Denitrification is a respiration in which nitrate or nitrite is reduced as a terminal electron acceptor under low oxygen or anoxic conditions, producing gaseous nitrogen compounds (N2, NO and N2O) to the atmosphere. The two oxidation pathways are nitrification and anaerobic ammonium oxidation (anammox). Nitrification is the oxidation of ammonia (NH3) with oxygen into nitrite followed by the oxidation of nitrite into nitrate. The first step is performed by ammonia-oxidizing microorganisms (e.g., Nitrosomonas and Nitrosococcus) and the second step by nitrite-oxidizing microorganisms (e.g., Nitrobacter). Anammox is a biochemical process of oxidizing ammonium (NH4+) into dinitrogen gas (N2) using nitrite as an electron acceptor. It occurs in the anammoxosome, a membrane bound compartment inside the cytoplasm, of anammox bacteria (e.g., Planctomycetes).

Assimilatory nitrate reduction, nitrate => ammonia (module M00531, complete in this genome)
Step 1: Nitrate <=> Nitrite. Nitrite + Acceptor + H2O <=> Nitrate + Reduced acceptor (R00798, EC 1.7.99.-). Catalysed by nitrate reductase / nitrite oxidoreductase, alpha subunit: DM82_1913; nitrate reductase / nitrite oxidoreductase, beta subunit: narH (DM82_1914); assimilatory nitrate reductase catalytic subunit: DM82_3725; nitrate reductase gamma subunit: narI (DM82_1916).
Step 2: Nitrite => Ammonia. Ammonia + 3 NAD+ + 2 H2O <=> Nitrite + 3 NADH + 3 H+ (R00787, EC 1.7.1.15, 1.7.1.4). Catalysed by nitrite reductase (NADH) large subunit: nirB (DM82_5415); nitrite reductase (NADH) small subunit: nirD (DM82_5414); nitrite reductase [NAD(P)H] small subunit: nirD (DM82_3726); nitrite reductase [NAD(P)H] large subunit: nirB (DM82_3727). Alternatively: Ammonia + 3 NADP+ + 2 H2O <=> Nitrite + 3 NADPH + 3 H+ (R00789, EC 1.7.1.4). Catalysed by nitrite reductase [NAD(P)H] small subunit: nirD; nitrite reductase [NAD(P)H] large subunit: nirB.

Denitrification, nitrate => nitrogen (module M00529, partly present)
Step 1: Nitrate <=> Nitrite. Reaction R00798 (DM82_1913, narH, DM82_3725, narI), as in step 1 of module M00531.
Step 2: Nitrite => Nitric oxide. Nitric oxide + H2O + Ferricytochrome c <=> Nitrite + Ferrocytochrome c + H+ (R00783, EC 1.7.2.1). Catalysed by nitrite reductase (NO-forming): nirK (DM82_5662). Alternatively: Nitric oxide + H2O + Oxidized azurin <=> Nitrite + Reduced azurin + H+ (R00785, EC 1.7.2.1). Catalysed by nitrite reductase (NO-forming): nirK.
Step 3: Nitric oxide => Nitrous oxide. 2 Nitric oxide + 2 Ferrocytochrome c + 2 H+ <=> Nitrous oxide + 2 Ferricytochrome c + H2O (R00294, EC 1.7.2.5). Catalysed by nitric oxide reductase subunit B: DM82_1966.
Step 4: Nitrous oxide => Nitrogen. Reaction R02804. No gene is listed for this step.

Further reactions
- Nitrate => Nitrite. Nitrate + Hydroquinone <=> Nitrite + Quinone + H2O (R09497, EC 1.7.5.1). Catalysed by nitrate reductase / nitrite oxidoreductase, alpha subunit: DM82_1913; nitrate reductase / nitrite oxidoreductase, beta subunit: narH; nitrate reductase gamma subunit: narI.
- Carbamoyl phosphate => Carbamate. ATP + Carbamate <=> ADP + Carbamoyl phosphate (R01395, EC 2.7.2.2). Catalysed by carbamate kinase: arcC (DM82_1313), arcC (DM82_5278).
- Ammonia => L-Glutamine. ATP + L-Glutamate + Ammonia <=> ADP + Orthophosphate + L-Glutamine (R00253, EC 6.3.1.2). Catalysed by glutamine synthetase: glnA (DM82_1923), DM82_1951, glnA (DM82_3778), DM82_4569, DM82_5360.
- L-Glutamate <=> Ammonia. L-Glutamate + NAD+ + H2O <=> 2-Oxoglutarate + Ammonia + NADH + H+ (R00243, EC 1.4.1.3). Catalysed by glutamate dehydrogenase (NAD(P)+): DM82_2587.
- L-Glutamate <=> Ammonia. L-Glutamate + NADP+ + H2O <=> 2-Oxoglutarate + Ammonia + NADPH + H+ (R00248, EC 1.4.1.13, 1.4.1.3). Catalysed by glutamate dehydrogenase (NAD(P)+): DM82_2587; glutamate synthase (NADPH) large chain: DM82_2860; glutamate synthase (NADPH) small chain: gltD (DM82_2859).
- L-Glutamine => L-Glutamate. 2 L-Glutamate + NADP+ <=> L-Glutamine + 2-Oxoglutarate + NADPH + H+ (R00114, EC 1.4.1.13). Catalysed by glutamate synthase (NADPH) large chain: DM82_2860; glutamate synthase (NADPH) small chain: gltD.
- CO2 => HCO3-. HCO3- + H+ <=> CO2 + H2O (R10092, EC 4.2.1.1). Catalysed by carbonic anhydrase: cynT (DM82_2611), DM82_3587, DM82_616.
- HCO3- + Cyanate => Carbamate. Cyanate + H+ + HCO3- <=> CO2 + Carbamate (R03546, EC 4.2.1.104). Catalysed by cyanate lyase: cynS (DM82_2612).
- 2-Nitropropane => Nitrite. Ethylnitronate + Oxygen + Reduced FMN <=> Acetaldehyde + Nitrite + FMN + H2O (R00025, EC 1.13.12.16). Catalysed by nitronate monooxygenase: DM82_1436, DM82_1977, DM82_2987, DM82_3548.
- Formamide => Ammonia + Formate. Formamide + H2O <=> Formate + Ammonia (R00524, EC 3.5.1.49). Catalysed by formamidase: fmdA (DM82_5878).

Other genes on the map
- DM82_1911: major Facilitator Superfamily protein [K02575]
- narK (DM82_1912): nitrite transporter family protein [K02575]
- DM82_2589: major Facilitator Superfamily protein [K02575]
- DM82_5416: major Facilitator Superfamily protein [K02575]

Compounds on the reference map, across all species
Oxygen; CO2; Ammonia; L-Glutamate; Formate; L-Glutamine; Nitrite; Carbamoyl phosphate; Hydroxylamine; Nitrate; HCO3-; Formamide; Nitric oxide; Nitrogen; Nitrile; Nitrous oxide; Cyanate; Carbamate; Hydrazine; Nitroalkane

Modules complete in this genome
- Assimilatory nitrate reduction, nitrate => ammonia (M00531)
- Dissimilatory nitrate reduction, nitrate => ammonia (M00530)

Related pathways
- Arginine biosynthesis; Alanine, aspartate and glutamate metabolism; Cyanoamino acid metabolism; Glyoxylate and dicarboxylate metabolism; Methane metabolism; Other carbon fixation pathways
